Organism: Phanerochaete carnosa HHB-10118-sp. Proteins placed by automatic annotation (unreviewed entries).

Other members. Genes: PHACADRAFT_254031 (K5WC00)

Pathway: GDP-L-fucose biosynthesis via de novo pathway (nucleotide-sugar biosynthesis) in Phanerochaete carnosa HHB-10118-sp.
